A KEGG organism pathway
Organism: Pseudovibrio sp. FO-BEG1 (Prokaryotes > Bacteria > Alphaproteobacteria > Pseudovibrio)
Derived from the reference map by orthology, which does not show that the pathway is active here.

## Genes
  PSE_0317: DNA polymerase 3, epsilon subunit [K02342; EC 2.7.7.7]
  PSE_3105: exonuclease, DNA polymerase III, epsilon subunit family protein [K02342; EC 2.7.7.7]
  PSE_3413: DNA polymerase III, alpha subunit [K02337; EC 2.7.7.7]
  PSE_0596: DNA polymerase III subunits gamma and tau [K02343; EC 2.7.7.7]
  PSE_3143: DNA polymerase III, delta prime subunit [K02341; EC 2.7.7.7]
  PSE_0295: DNA polymerase III subunit delta [K02340; EC 2.7.7.7]
  PSE_0410: DNA polymerase III, beta chain [K02338; EC 2.7.7.7]
  PSE_2713: DNA helicase, DnaB type [K02314; EC 5.6.2.3]
  PSE_4358: protein containing DNA primase, DnaG domain [K02316; EC 2.7.7.101]
  PSE_3223: Single-strand DNA-binding protein [K03111]
  rnhA (PSE_1571): Ribonuclease H [K03469; EC 3.1.26.4]
  rnhB (PSE_1605): Ribonuclease HII [K03470; EC 3.1.26.4]
  polA (PSE_0356): DNA polymerase I [K02335; EC 2.7.7.7]
  PSE_4255: NAD-dependent DNA ligase [K01972; EC 6.5.1.2]

The pathway described above: DNA replication - Pseudovibrio sp. FO-BEG1
KEGG pathway psf03030
Class: Genetic Information Processing > Replication and repair
